Serine biosynthesis in Halorarius litoreus BND22

Genome GCF_024362405.1 (Euryarchaeota); 3 of 4 orthologous groups present.

- SerA, Phosphoglycerate dehydrogenase (COG0111; EC 1.1.1.95): NL126_RS02950 (WP_255197420.1, 318 aa), NL126_RS04200 (WP_255197662.1, 341 aa), NL126_RS04470 (WP_255197716.1, 320 aa), NL126_RS07750 (WP_255198347.1, 530 aa), NL126_RS10135 (WP_255198801.1, 311 aa), NL126_RS14155 (WP_255195530.1, 317 aa), NL126_RS17170 (WP_255196108.1, 320 aa)
  (2R)-3-phosphoglycerate + NAD(+) = 3-phosphooxypyruvate + NADH + H(+)
- SerB, Phosphoserine phosphatase (COG0560; EC 3.1.3.3): NL126_RS06710 (WP_255198154.1, 210 aa)
  (1) O-phospho-L-serine + H2O = L-serine + phosphate. (2) O-phospho-D-serine + H2O = D-serine + phosphate
- GlyA, Glycine/serine hydroxymethyltransferase (COG0112; EC 2.1.2.1): NL126_RS07020 (WP_255198212.1, 417 aa), NL126_RS15375 (WP_255195764.1, 415 aa)
  (6R)-5,10-methylene-5,6,7,8-tetrahydrofolate + glycine + H2O = (6S)-5,6,7,8-tetrahydrofolate + L-serine
Not found in this genome: SerC (COG1932)
